Glycolate biosynthesis in Pseudomonas mangiferae

Class: Organic acid metabolism. Proteins placed by automatic annotation (unreviewed entries).

Sub-pathway: glycolate from 2-phosphoglycolate
Step 1 of 1: phosphoglycolate phosphatase (EC 3.1.3.18). Genes: FM069_08115 (A0A553GZY1)
  2-phosphoglycolate + H2O = glycolate + phosphate [RHEA:14369]
